A KEGG organism pathway
Organism: Vescimonas fastidiosa (Prokaryotes > Bacteria > Clostridia > Vescimonas)
Derived from the reference map by orthology, which does not show that the pathway is active here.

Reactions
  4-Hydroxybutyryl-CoA => Crotonoyl-CoA. 4-Hydroxybutyryl-CoA <=> Crotonoyl-CoA + H2O (R10782, EC 4.2.1.120). Catalysed by 4-hydroxybutyryl-CoA dehydratase / vinylacetyl-CoA-Delta-isomerase: abfD (MM35RIKEN_12830).
  Acetoacetyl-CoA => Acetyl-CoA. 2 Acetyl-CoA <=> CoA + Acetoacetyl-CoA (R00238, EC 2.3.1.9). Catalysed by acetyl-CoA C-acetyltransferase: thl (MM35RIKEN_13650).
  Acetyl-CoA => Pyruvate. 2 Reduced ferredoxin + Acetyl-CoA + CO2 + 2 H+ <=> 2 Oxidized ferredoxin + Pyruvate + CoA (R01196, EC 1.2.7.1, 1.2.7.11). Catalysed by 2-oxoglutarate/2-oxoacid ferredoxin oxidoreductase subunit alpha: MM35RIKEN_06370; 2-oxoglutarate/2-oxoacid ferredoxin oxidoreductase subunit beta: MM35RIKEN_06360; pyruvate-ferredoxin/flavodoxin oxidoreductase: nifJ1 (MM35RIKEN_06680), nifJ2 (MM35RIKEN_12850), MM35RIKEN_18150.
  Acetyl-CoA => Pyruvate. Pyruvate + CoA + Oxidized flavodoxin <=> Acetyl-CoA + CO2 + Reduced flavodoxin (R10866, EC 1.2.8.1). Catalysed by pyruvate-ferredoxin/flavodoxin oxidoreductase: nifJ1, nifJ2, MM35RIKEN_18150.
  Pyruvate => Phosphoenolpyruvate. ATP + Pyruvate + Orthophosphate <=> AMP + Phosphoenolpyruvate + Diphosphate (R00206, EC 2.7.9.1). Catalysed by pyruvate, orthophosphate dikinase: ppdK (MM35RIKEN_17100).
  Pyruvate => Oxaloacetate. ATP + Pyruvate + HCO3- <=> ADP + Orthophosphate + Oxaloacetate (R00344, EC 6.4.1.1). Catalysed by pyruvate carboxylase: MM35RIKEN_09030.
  Succinyl-CoA => 2-Oxoglutarate. 2 Reduced ferredoxin + Succinyl-CoA + CO2 + 2 H+ <=> 2 Oxidized ferredoxin + 2-Oxoglutarate + CoA (R01197, EC 1.2.7.11, 1.2.7.3). Catalysed by 2-oxoglutarate/2-oxoacid ferredoxin oxidoreductase subunit alpha: MM35RIKEN_06370; 2-oxoglutarate/2-oxoacid ferredoxin oxidoreductase subunit beta: MM35RIKEN_06360; 2-oxoglutarate ferredoxin oxidoreductase subunit delta: MM35RIKEN_06380; 2-oxoglutarate ferredoxin oxidoreductase subunit gamma: MM35RIKEN_06350.
  2-Oxoglutarate => Isocitrate. Isocitrate + NADP+ <=> 2-Oxoglutarate + CO2 + NADPH + H+ (R00267, EC 1.1.1.42). Catalysed by isocitrate dehydrogenase: MM35RIKEN_11970.
  Formate + Tetrahydrofolate => 10-Formyltetrahydrofolate. Tetrahydrofolate + Formate + ATP <=> ADP + Orthophosphate + 10-Formyltetrahydrofolate (R00943, EC 6.3.4.3). Catalysed by formate--tetrahydrofolate ligase: MM35RIKEN_01520.
  10-Formyltetrahydrofolate => 5,10-Methenyltetrahydrofolate. 5,10-Methenyltetrahydrofolate + H2O <=> 10-Formyltetrahydrofolate + H+ (R01655, EC 3.5.4.9). Catalysed by methylenetetrahydrofolate dehydrogenase (NADP+) / methenyltetrahydrofolate cyclohydrolase: folD (MM35RIKEN_01510).
  5,10-Methenyltetrahydrofolate => 5,10-Methylenetetrahydrofolate. 5,10-Methylenetetrahydrofolate + NADP+ <=> 5,10-Methenyltetrahydrofolate + NADPH (R01220, EC 1.5.1.5). Catalysed by methylenetetrahydrofolate dehydrogenase (NADP+) / methenyltetrahydrofolate cyclohydrolase: folD.

This pathway is Carbon fixation pathways in prokaryotes - Vescimonas fastidiosa.
KEGG pathway vfa00720
Class: Metabolism > Energy metabolism
